Organism: Junco hyemalis. Proteins placed by automatic annotation (unreviewed entries).

Member: trimethyllysine dioxygenase (EC 1.14.11.8). Genes: ENSJHYG00000013879.1 (A0A8C5JEX8)
  N(6),N(6),N(6)-trimethyl-L-lysine + 2-oxoglutarate + O2 = (3S)-3-hydroxy-N(6),N(6),N(6)-trimethyl-L-lysine + succinate + CO2 [RHEA:14181]
Member: gamma-butyrobetaine dioxygenase (EC 1.14.11.1). Genes: ENSJHYG00000004234.1 (A0A8C5IKN7)
  4-(trimethylamino)butanoate + 2-oxoglutarate + O2 = carnitine + succinate + CO2 [RHEA:24028]

Pathway: carnitine biosynthesis (amine and polyamine biosynthesis) in Junco hyemalis.
